Entner-Doudoroff pathway in Sulfitobacter sabulilitoris

Class: Carbohydrate metabolism. Proteins placed by automatic annotation (unreviewed entries).

Member: phosphogluconate dehydratase (EC 4.2.1.12). Genes: edd (FDT80_06345, A0A5S3PNK8)
  6-phospho-D-gluconate = 2-dehydro-3-deoxy-6-phospho-D-gluconate + H2O [RHEA:17277]
